One subsystem of EMBL GEMs Tuberibacillus calidus DSM 17572, a genome-scale metabolic model of Tuberibacillus calidus DSM 17572: 10 reactions and 11 genes.
The model file names no subsystems; reactions are grouped by the subsystem or pathway that their identifiers have in BiGG, VMH, KEGG or MetaCyc, so a group may be only a fragment of its pathway.

reaction | equation | compartment | EC | gene rule | PMID
Alanine glyoxylate aminotransferase  irreversible | L-Alanine + Glyoxylate <-> Glycine + Pyruvate | cytosol | 2.6.1.44 | WP_027725684.1 | -
Glycine hydroxymethyltransferase, reversible | L-Serine + 5,6,7,8-Tetrahydrofolate <-> Glycine + H2O + 5,10-Methylenetetrahydrofolate | cytosol | 2.1.2.1 | WP_038111308.1 | -
Glycine C-acetyltransferase | Acetyl-CoA + Glycine <-> L-2-Amino-3-oxobutanoate + CoA | cytosol | 2.3.1.37 | WP_027725982.1 | -
D-serine dehydrogenase | NADP+ + D-Serine <-> 2-Aminomalonate semialdehyde + H+ + NADPH | cytosol | - | WP_027724391.1 | -
L-serine dehydrogenase | NADP+ + L-Serine <-> 2-Aminomalonate semialdehyde + H+ + NADPH | cytosol | 1.1.1.276 | WP_027724391.1 | -
Glycerate kinase | ATP + (R)-Glycerate -> D-Glycerate 2-phosphate + ADP + H+ | cytosol | 2.7.1.31 | WP_027723855.1 | -
Phosphoglycerate dehydrogenase | 3-Phospho-D-glycerate + NAD+ -> 3-Phosphohydroxypyruvate + H+ + NADH | cytosol | 1.1.1.95 | WP_027725685.1 | -
Phosphoserine transaminase | 3-Phosphohydroxypyruvate + L-Glutamate -> 2-Oxoglutarate + O-Phospho-L-serine | cytosol | 2.6.1.52 | - | -
Sarcosine oxidase | H2O + O2 + Sarcosine -> Formaldehyde + Glycine + Hydrogen peroxide | cytosol | 1.5.3.1 | WP_027726506.1 | -
L-serine deaminase | L-Serine -> Ammonium + Pyruvate | cytosol | 4.3.1.19 | WP_027724308.1 or WP_038112091.1 or (WP_027726089.1 and WP_027726090.1) | -

Genes: WP_027725684.1, WP_027724391.1, WP_038111308.1, WP_027725982.1, WP_027723855.1, WP_027725685.1, WP_027726506.1, WP_027724308.1, WP_038112091.1, WP_027726089.1, WP_027726090.1

Subsystem: Glycine and Serine Metabolism